Oxidative phosphorylation in Planctopirus limnophila DSM 3776

Class: Energy metabolism. Proteins placed by automatic annotation (unreviewed entries).

Member: cytochrome-c oxidase (EC 7.1.1.9). Genes: Plim_3990 (D5SY08)
  4 Fe(II)-[cytochrome c] + O2 + 8 H(+)(in) = 4 Fe(III)-[cytochrome c] + 2 H2O + 4 H(+)(out) [RHEA:11436]
